EMBL GEMs Sphingomonas laterariae LNB2: genome-scale metabolic model of Sphingomonas laterariae LNB2
Built automatically with CarveMe from the RefSeq genome (Machado et al. 2018, PMID 30192979).

The model has 1657 reactions, 1209 metabolites and 723 genes. Metabolites by compartment: cytosol 853, periplasm 213, extracellular space 143.
The model file names no subsystems; reactions are grouped by the subsystem or pathway that their identifiers have in BiGG, VMH, KEGG or MetaCyc, so a group may be only a fragment of its pathway.

Subsystems (reactions, genes):
- Glycerophospholipid metabolism: 166, 19
- Exchange and demand reactions: 145, 0
- Transport, Inner Membrane: 132, 48
- Cofactor and Prosthetic Group Biosynthesis: 128, 96
- Cell Envelope Biosynthesis: 115, 45
- Alternate Carbon Metabolism: 86, 66
- Transport, Outer Membrane Porin: 76, 4
- Nucleotide Salvage Pathway: 72, 35
- Membrane Lipid Metabolism: 58, 33
- Transport: 54, 30
- Arginine and proline metabolism: 36, 31
- Inorganic Ion Transport and Metabolism: 33, 30
- Murein Recycling: 29, 19
- Transport, extracellular: 29, 17
- Reactions with no subsystem: 23, 18
- Purine and Pyrimidine Biosynthesis: 21, 21
- Oxidative Phosphorylation: 21, 29
- Transport, Outer Membrane: 20, 6
- Tyrosine, Tryptophan, and Phenylalanine Metabolism: 20, 21
- Valine, leucine, and isoleucine metabolism: 17, 15
- Lysine metabolism: 16, 7
- Glycolysis / Gluconeogenesis: 16, 19
- Histidine metabolism: 16, 16
- Methionine Metabolism: 15, 11
- PHAs Metabolism: 14, 1
- Cysteine Metabolism: 13, 24
- Threonine and Lysine Metabolism: 13, 20
- Folate Metabolism: 12, 11
- Murein Biosynthesis: 12, 8
- Citric Acid Cycle: 11, 11
- Carbohydrates and related molecules: 11, 6
- Membrane Metabolism: 11, 1
- Pentose phosphate pathway: 11, 11
- Pyruvate metabolism: 10, 13
- Nitrogen metabolism: 9, 12
- Glycine and Serine Metabolism: 8, 10
- Aromatic Compound degradation: 7, 5
- Anaplerotic Reactions: 7, 8
- 4 hydroxyphenylacetate catabolism: 6, 5
- Tyrosine metabolism: 6, 4
- Vitamins and Cofactor Biosynthesis: 6, 4
- Alanine and Aspartate Metabolism: 6, 10
- Fatty acid activation: 6, 6
- Lipids: 5, 5
- Methylglyoxal Metabolism: 5, 7
- Glutamate metabolism: 5, 9
- Nucleotides and nucleic acids: 4, 4
- Sulfur metabolism: 4, 2
- Amino acids and related molecules: 4, 4
- Valine, leucine and isoleucine degradation: 4, 4
- Fructose and mannose metabolism: 4, 3
- Central Metabolism: 4, 6
- Glycolysis: 3, 2
- Fatty Acid Degradation: 3, 8
- TCA cycle: 3, 3
- Polyprenyl Metabolism: 3, 2
- Phosphate and sulfur: 3, 1
- Galactose metabolism: 3, 0
- Glyoxylate Metabolism: 3, 2
- Glycine, serine, alanine, and threonine metabolism: 3, 3
- Aromatic Acid Breakdown: 2, 1
- Nucleotide Metabolism: 2, 2
- Amino Acid Metabolism: 2, 3
- Glycerolipid metabolism: 2, 4
- Redox Metabolism: 2, 3
- Alternate Carbon and Nitrogen source, Amines and Polyamines Metabolism: 2, 2
- Butanoate metabolism: 2, 3
- Other Amino Acid Metabolism: 2, 4
- Purine metabolism: 2, 0
- Pyrimidine metabolism: 2, 2
- Folate biosynthesis: 2, 1
- Riboflavin metabolism: 2, 3
- Energy Metabolism: 2, 1
- Glucan Metabolism: 2, 1
- Glutathione metabolism: 2, 3
- NAD Metabolism: 2, 1
- Biomass and maintenance functions: 2, 2
- Gluconeogenesis: 2, 1
- Respiration: 2, 2
- Benzoate degradation: 1, 2
- Pyruvate Met: 1, 1
- Nucleotides: 1, 1
- Coenzymes and prosthetic groups: 1, 1
- Purine metabolism (De novo): 1, 2
- IMP Biosynthesis: 1, 2
- Urea cycle/amino group metabolism: 1, 1
- Glycine, serine and threonine metabolism: 1, 1
- Starch and sucrose metabolism: 1, 1
- Cellulose Metabolism: 1, 0
- Tetrahydrobiopterin: 1, 0
- Aromatic Compounds Degradation, B Ketoadipate pathway: 1, 1
- Fatty Acid Metabolism: 1, 0
- Methane metabolism: 1, 2
- Membrane bioenergetics: 1, 0
- Photosynthesis: 1, 0
- Respiratory chain: 1, 2
- Glyoxylate and dicarboxylate metabolism: 1, 2
- Channel-type facilitator: 1, 4
- Laminarine Metabolism: 1, 1
- Inositol phosphate metabolism: 1, 1
- 1 2 Propanediol Catabolism: 1, 1
- Inositol Metabolism: 1, 1
- Other: 1, 0
- Nitrite metabolism: 1, 1
- Homogentisate Pathway: 1, 1
- Propanoate metabolism: 1, 1
- Vitamin B6 metabolism: 1, 1
- Pyridoxine Metabolism: 1, 1
- Secondary transporters: 1, 1
- Cofactor Metabolism: 1, 1
- Cofactor and Prosthetic Group Metabolism: 1, 3
- Aminosugar metabolism: 1, 1

Biomass reaction Biomass reaction: 0.000215957 10-Formyltetrahydrofolate + 0.497466 L-Alanine + 0.000215957 S-Adenosyl-L-methionine + 0.286451 L-Arginine + 0.233442 L-Asparagine + 0.233442 L-Aspartate + 52.4155 ATP + 0.00504062 Calcium + 0.00504062 Chloride + 0.000557809 Coenzyme A + 9.68419e-05 Co2+ + 0.129292 CTP + 0.000686609 Cu2+ + 0.0886878 L-Cysteine + 0.0253397 DATP + 0.0261638 DCTP + 0.0261638 DGTP + 0.0253397 DTTP + 0.000215957 Flavin adenine dinucleotide oxidized + 0.00650293 Fe2+ + 0.00756142 Fe3+ + 0.254849 L-Glutamine + 0.254849 L-Glutamate + 0.59329 Glycine + 0.208303 GTP + 47.0666 H2O + 0.0917461 L-Histidine + 0.281354 L-Isoleucine + 0.189029 Potassium + 0.436303 L-Leucine + 0.332324 L-Lysine + 0.148832 L-Methionine + 0.00840103 Magnesium + 0.000215957 5,10-Methylenetetrahydrofolate + 0.000669178 Mn2+ + 9.68419e-05 Menaquinol 8 + 0.00177318 Nicotinamide adenine dinucleotide + 0.000432883 Nicotinamide adenine dinucleotide phosphate + 0.179414 L-Phenylalanine + 0.214074 L-Proline + 0.000215957 Pyridoxal 5'-phosphate + 0.000215957 Riboflavin + 0.208977 L-Serine + 0.004201 Sulfate + 0.000215957 5,6,7,8-Tetrahydrofolate + 0.000215957 Thiamine diphosphate + 0.245675 L-Threonine + 0.0550478 L-Tryptophan + 0.133541 L-Tyrosine + 0.0968419 Undecaprenyl-diphospho-N-acetylmuramoyl-(N-acetylglucosamine)-L-ala-D-glu-meso-2,6-diaminopimeloyl-D-ala-D-ala + 0.139553 UTP + 0.409798 L-Valine + 0.000330231 Zinc => 52.2462 ADP + 52.2462 H+ + 52.242 Phosphate + 0.749462 Diphosphate